AGORA2 Bacteroides fragilis ERR2221298: Fatty acid synthesis
Organism: Bacteroides fragilis ERR2221298
110 reactions and 14 genes.

1. 10-methyl-trans-undec-2-enoyl-ACPNAD+ oxidoreductase (A-specific), EC 1.3.1.9
   10-methyl-trans-undec-2-enoyl-ACP + H+ + NADH -> 10-methyl-undecanoyl-ACP + NAD+  (cytosol)
   Genes: ERR2221298.contigs.RAST.CDS.2375

2. 10-methyl-undecanoyl-ACPmalonyl-[acyl-carrier-protein] C-acyltransferase (decarboxylating), EC 2.3.1.41
   10-methyl-undecanoyl-ACP + H+ + Malonyl-[acyl-carrier protein] -> 12-methyl-3-oxo-tridecanoyl-ACP + acyl carrier protein + CO2  (cytosol)
   Genes: (ERR2221298.contigs.RAST.CDS.2554 or ERR2221298.contigs.RAST.CDS.2556 or ERR2221298.contigs.RAST.CDS.1290 or ERR2221298.contigs.RAST.CDS.3616) and ERR2221298.contigs.RAST.CDS.2618

3. 12-methyl-3-oxo-tridecanoyl-ACPNADP+ oxidoreductase, EC 1.1.1.100
   12-methyl-3-oxo-tridecanoyl-ACP + H+ + NADPH <-> 12-methyl-3-hydroxy-tridecanoyl-ACP + NADP+  (cytosol)
   Genes: ERR2221298.contigs.RAST.CDS.3051 or ERR2221298.contigs.RAST.CDS.2555 or ERR2221298.contigs.RAST.CDS.1804

4. Fatty-acyl-ACP synthase (n-C14:0ACP), reversed
   acyl carrier protein + CO2 + H2O + Myristoyl-ACP (n-C14:0ACP) + 2 NADP+ -> Dodecanoyl-ACP (n-C12:0ACP) + 3 H+ + Malonyl-[acyl-carrier protein] + 2 NADPH  (cytosol)

5. 3-oxoacyl-[acyl-carrier-protein] synthase (n-C14:0), EC 2.3.1.41
   Dodecanoyl-ACP (n-C12:0ACP) + H+ + Malonyl-[acyl-carrier protein] -> 3-Oxotetradecanoyl-[acyl-carrier protein] + acyl carrier protein + CO2  (cytosol)
   Genes: (ERR2221298.contigs.RAST.CDS.2554 or ERR2221298.contigs.RAST.CDS.2556 or ERR2221298.contigs.RAST.CDS.3616 or ERR2221298.contigs.RAST.CDS.1290) and ERR2221298.contigs.RAST.CDS.2618

6. 3-oxoacyl-[acyl-carrier-protein] reductase (n-C14:0), EC 1.1.1.100
   3-Oxotetradecanoyl-[acyl-carrier protein] + H+ + NADPH <-> (R)-3-Hydroxytetradecanoyl-[acyl-carrier protein] + NADP+  (cytosol)
   Genes: ERR2221298.contigs.RAST.CDS.1804 or ERR2221298.contigs.RAST.CDS.2555 or ERR2221298.contigs.RAST.CDS.3051

7. 3-hydroxyacyl-[acyl-carrier-protein] dehydratase (n-C14:0), EC 4.2.1.59
   (R)-3-Hydroxytetradecanoyl-[acyl-carrier protein] -> H2O + trans-Tetradec-2-enoyl-[acyl-carrier protein]  (cytosol)

8. enoyl-[acyl-carrier-protein] reductase (NADH) (n-C14:0), EC 1.3.1.9
   H+ + NADH + trans-Tetradec-2-enoyl-[acyl-carrier protein] -> Myristoyl-ACP (n-C14:0ACP) + NAD+  (cytosol)
   Genes: ERR2221298.contigs.RAST.CDS.2375

9. 3-oxoacyl-[acyl-carrier-protein] synthase (n-C16:0), EC 2.3.1.41
   H+ + Malonyl-[acyl-carrier protein] + Myristoyl-ACP (n-C14:0ACP) -> 3-Oxohexadecanoyl-[acyl-carrier protein] + acyl carrier protein + CO2  (cytosol)
   Genes: (ERR2221298.contigs.RAST.CDS.2556 or ERR2221298.contigs.RAST.CDS.2554 or ERR2221298.contigs.RAST.CDS.3616 or ERR2221298.contigs.RAST.CDS.1290) and ERR2221298.contigs.RAST.CDS.2618

10. 3-oxoacyl-[acyl-carrier-protein] reductase (n-C16:0), EC 1.1.1.100
   3-Oxohexadecanoyl-[acyl-carrier protein] + H+ + NADPH <-> R-3-hydroxypalmitoyl-[acyl-carrier protein] + NADP+  (cytosol)
   Genes: ERR2221298.contigs.RAST.CDS.3051 or ERR2221298.contigs.RAST.CDS.2555 or ERR2221298.contigs.RAST.CDS.1804

11. 3-hydroxyacyl-[acyl-carrier-protein] dehydratase (n-C16:0), EC 4.2.1.59
   R-3-hydroxypalmitoyl-[acyl-carrier protein] -> H2O + trans-Hexadec-2-enoyl-[acyl-carrier protein]  (cytosol)

12. enoyl-[acyl-carrier-protein] reductase (NADH) (n-C16:0), EC 1.3.1.9
   H+ + NADH + trans-Hexadec-2-enoyl-[acyl-carrier protein] -> NAD+ + Palmitoyl-ACP (n-C16:0ACP)  (cytosol)
   Genes: ERR2221298.contigs.RAST.CDS.2375

13. 3-oxoacyl-[acyl-carrier-protein] synthase (n-C18:0), EC 2.3.1.41
   H+ + Malonyl-[acyl-carrier protein] + Palmitoyl-ACP (n-C16:0ACP) -> 3-Oxooctadecanoyl-[acyl-carrier protein] + acyl carrier protein + CO2  (cytosol)
   Genes: (ERR2221298.contigs.RAST.CDS.2554 or ERR2221298.contigs.RAST.CDS.2556 or ERR2221298.contigs.RAST.CDS.3616 or ERR2221298.contigs.RAST.CDS.1290) and ERR2221298.contigs.RAST.CDS.2618

14. 3-oxoacyl-[acyl-carrier-protein] reductase (n-C18:0), EC 1.1.1.100
   3-Oxooctadecanoyl-[acyl-carrier protein] + H+ + NADPH <-> (R)-3-Hydroxyoctadecanoyl-[acyl-carrier protein] + NADP+  (cytosol)
   Genes: ERR2221298.contigs.RAST.CDS.1804 or ERR2221298.contigs.RAST.CDS.2555 or ERR2221298.contigs.RAST.CDS.3051

15. 3-hydroxyacyl-[acyl-carrier-protein] dehydratase (n-C18:0), EC 4.2.1.59
   (R)-3-Hydroxyoctadecanoyl-[acyl-carrier protein] -> H2O + trans-octadec-2-enoyl-[acyl-carrier protein]  (cytosol)

16. enoyl-[acyl-carrier-protein] reductase (NADH) (n-C18:0), EC 1.3.1.9
   H+ + NADH + trans-octadec-2-enoyl-[acyl-carrier protein] -> NAD+ + Octadecanoyl-ACP (n-C18:0ACP)  (cytosol)
   Genes: ERR2221298.contigs.RAST.CDS.2375

17. 3-oxoacyl-[acyl-carrier-protein] synthase (n-C10:0), EC 2.3.1.41
   H+ + Malonyl-[acyl-carrier protein] + Octanoyl-ACP (n-C8:0ACP) -> 3-Oxodecanoyl-[acyl-carrier protein] + acyl carrier protein + CO2  (cytosol)
   Genes: ERR2221298.contigs.RAST.CDS.2618 and (ERR2221298.contigs.RAST.CDS.1290 or ERR2221298.contigs.RAST.CDS.3616 or ERR2221298.contigs.RAST.CDS.2556 or ERR2221298.contigs.RAST.CDS.2554)

18. 3-oxoacyl-[acyl-carrier-protein] reductase (n-C10:0), EC 1.1.1.100
   3-Oxodecanoyl-[acyl-carrier protein] + H+ + NADPH <-> (R)-3-Hydroxydecanoyl-[acyl-carrier protein] + NADP+  (cytosol)
   Genes: ERR2221298.contigs.RAST.CDS.1804 or ERR2221298.contigs.RAST.CDS.3051 or ERR2221298.contigs.RAST.CDS.2555

19. 3-hydroxyacyl-[acyl-carrier-protein] dehydratase (n-C10:0), EC 4.2.1.59
   (R)-3-Hydroxydecanoyl-[acyl-carrier protein] -> H2O + trans-Dec-2-enoyl-[acyl-carrier protein]  (cytosol)

20. enoyl-[acyl-carrier-protein] reductase (NADH) (n-C10:0), EC 1.3.1.9
   H+ + NADH + trans-Dec-2-enoyl-[acyl-carrier protein] -> Decanoyl-ACP (n-C10:0ACP) + NAD+  (cytosol)
   Genes: ERR2221298.contigs.RAST.CDS.2375

21. 3-oxoacyl-[acyl-carrier-protein] synthase (n-C12:0), EC 2.3.1.41
   Decanoyl-ACP (n-C10:0ACP) + H+ + Malonyl-[acyl-carrier protein] -> 3-Oxododecanoyl-[acyl-carrier protein] + acyl carrier protein + CO2  (cytosol)
   Genes: (ERR2221298.contigs.RAST.CDS.1290 or ERR2221298.contigs.RAST.CDS.3616 or ERR2221298.contigs.RAST.CDS.2554 or ERR2221298.contigs.RAST.CDS.2556) and ERR2221298.contigs.RAST.CDS.2618

22. 3-oxoacyl-[acyl-carrier-protein] reductase (n-C12:0), EC 1.1.1.100
   3-Oxododecanoyl-[acyl-carrier protein] + H+ + NADPH <-> (R)-3-Hydroxydodecanoyl-[acyl-carrier protein] + NADP+  (cytosol)
   Genes: ERR2221298.contigs.RAST.CDS.2555 or ERR2221298.contigs.RAST.CDS.3051 or ERR2221298.contigs.RAST.CDS.1804

23. 3-hydroxyacyl-[acyl-carrier-protein] dehydratase (n-C12:0), EC 4.2.1.59
   (R)-3-Hydroxydodecanoyl-[acyl-carrier protein] -> H2O + trans-Dodec-2-enoyl-[acyl-carrier protein]  (cytosol)

24. enoyl-[acyl-carrier-protein] reductase (NADH) (n-C12:0), EC 1.3.1.9
   H+ + NADH + trans-Dodec-2-enoyl-[acyl-carrier protein] -> Dodecanoyl-ACP (n-C12:0ACP) + NAD+  (cytosol)
   Genes: ERR2221298.contigs.RAST.CDS.2375

25. 10-methyl-dodecanoyl-ACPmalonyl-[acyl-carrier-protein] C-acyltransferase (decarboxylating), EC 2.3.1.41
   10-methyl-dodecanoyl-ACP + H+ + Malonyl-[acyl-carrier protein] -> 12-methyl-3-oxo-tetra-decanoyl-ACP + acyl carrier protein + CO2  (cytosol)
   Genes: ERR2221298.contigs.RAST.CDS.2618 and (ERR2221298.contigs.RAST.CDS.3616 or ERR2221298.contigs.RAST.CDS.1290 or ERR2221298.contigs.RAST.CDS.2556 or ERR2221298.contigs.RAST.CDS.2554)

26. 12-methyl-3-oxo-tetra-decanoyl-ACPNADP+ oxidoreductase, EC 1.1.1.100
   12-methyl-3-oxo-tetra-decanoyl-ACP + H+ + NADPH <-> 12-methyl-3-hydroxy-tetra-decanoyl-ACP + NADP+  (cytosol)
   Genes: ERR2221298.contigs.RAST.CDS.1804 or ERR2221298.contigs.RAST.CDS.3051 or ERR2221298.contigs.RAST.CDS.2555

27. 12-methyl-3-hydroxy-tetra-decanoyl-ACP hydro-lyase, EC 4.2.1.59
   12-methyl-3-hydroxy-tetra-decanoyl-ACP -> 12-methyl-trans-tetra-dec-2-enoyl-ACP + H2O  (cytosol)

28. 12-methyl-trans-tetra-dec-2-enoyl-ACPNAD+ oxidoreductase (A-specific), EC 1.3.1.9
   12-methyl-trans-tetra-dec-2-enoyl-ACP + H+ + NADH -> 12-methyl-tetra-decanoyl-ACP + NAD+  (cytosol)
   Genes: ERR2221298.contigs.RAST.CDS.2375

29. 12-methyl-tetra-decanoyl-ACPmalonyl-[acyl-carrier-protein] C-acyltransferase (decarboxylating), EC 2.3.1.41
   12-methyl-tetra-decanoyl-ACP + H+ + Malonyl-[acyl-carrier protein] -> 14-methyl-3-oxo-hexa-decanoyl-ACP + acyl carrier protein + CO2  (cytosol)
   Genes: (ERR2221298.contigs.RAST.CDS.2556 or ERR2221298.contigs.RAST.CDS.2554 or ERR2221298.contigs.RAST.CDS.1290 or ERR2221298.contigs.RAST.CDS.3616) and ERR2221298.contigs.RAST.CDS.2618

30. 14-methyl-3-oxo-hexa-decanoyl-ACPNADP+ oxidoreductase, EC 1.1.1.100
   14-methyl-3-oxo-hexa-decanoyl-ACP + H+ + NADPH <-> 14-methyl-3-hydroxy-hexa-decanoyl-ACP + NADP+  (cytosol)
   Genes: ERR2221298.contigs.RAST.CDS.2555 or ERR2221298.contigs.RAST.CDS.3051 or ERR2221298.contigs.RAST.CDS.1804

31. 14-methyl-3-hydroxy-hexa-decanoyl-ACP hydro-lyase, EC 4.2.1.59
   14-methyl-3-hydroxy-hexa-decanoyl-ACP -> 14-methyl-trans-hexa-dec-2-enoyl-ACP + H2O  (cytosol)

32. 14-methyl-trans-hexa-dec-2-enoyl-ACPNAD+ oxidoreductase (A-specific), EC 1.3.1.9
   14-methyl-trans-hexa-dec-2-enoyl-ACP + H+ + NADH -> 14-methyl-hexa-decanoyl-ACP + NAD+  (cytosol)
   Genes: ERR2221298.contigs.RAST.CDS.2375

33. 11-methyl-dodecanoyl-ACPmalonyl-[acyl-carrier-protein] C-acyltransferase (decarboxylating), EC 2.3.1.41
   11-methyl-dodecanoyl-ACP + H+ + Malonyl-[acyl-carrier protein] -> 13-methyl-3-oxo-tetra-decanoyl-ACP + acyl carrier protein + CO2  (cytosol)
   Genes: (ERR2221298.contigs.RAST.CDS.3616 or ERR2221298.contigs.RAST.CDS.1290 or ERR2221298.contigs.RAST.CDS.2556 or ERR2221298.contigs.RAST.CDS.2554) and ERR2221298.contigs.RAST.CDS.2618

34. 13-methyl-3-oxo-tetra-decanoyl-ACPNADP+ oxidoreductase, EC 1.1.1.100
   13-methyl-3-oxo-tetra-decanoyl-ACP + H+ + NADPH <-> 13-methyl-3-hydroxy-tetra-decanoyl-ACP + NADP+  (cytosol)
   Genes: ERR2221298.contigs.RAST.CDS.2555 or ERR2221298.contigs.RAST.CDS.3051 or ERR2221298.contigs.RAST.CDS.1804

35. 13-methyl-3-hydroxy-tetra-decanoyl-ACP hydro-lyase, EC 4.2.1.59
   13-methyl-3-hydroxy-tetra-decanoyl-ACP -> 13-methyl-trans-tetra-dec-2-enoyl-ACP + H2O  (cytosol)

36. 13-methyl-trans-tetra-dec-2-enoyl-ACPNAD+ oxidoreductase (A-specific), EC 1.3.1.9
   13-methyl-trans-tetra-dec-2-enoyl-ACP + H+ + NADH -> 13-methyl-tetra-decanoyl-ACP + NAD+  (cytosol)
   Genes: ERR2221298.contigs.RAST.CDS.2375

37. 13-methyl-tetra-decanoyl-ACPmalonyl-[acyl-carrier-protein] C-acyltransferase (decarboxylating), EC 2.3.1.41
   13-methyl-tetra-decanoyl-ACP + H+ + Malonyl-[acyl-carrier protein] -> 15-methyl-3-oxo-hexa-decanoyl-ACP + acyl carrier protein + CO2  (cytosol)
   Genes: (ERR2221298.contigs.RAST.CDS.3616 or ERR2221298.contigs.RAST.CDS.1290 or ERR2221298.contigs.RAST.CDS.2554 or ERR2221298.contigs.RAST.CDS.2556) and ERR2221298.contigs.RAST.CDS.2618

38. 15-methyl-3-oxo-hexa-decanoyl-ACPNADP+ oxidoreductase, EC 1.1.1.100
   15-methyl-3-oxo-hexa-decanoyl-ACP + H+ + NADPH <-> 15-methyl-3-hydroxy-hexa-decanoyl-ACP + NADP+  (cytosol)
   Genes: ERR2221298.contigs.RAST.CDS.1804 or ERR2221298.contigs.RAST.CDS.2555 or ERR2221298.contigs.RAST.CDS.3051

39. 15-methyl-3-hydroxy-hexa-decanoyl-ACP hydro-lyase, EC 4.2.1.59
   15-methyl-3-hydroxy-hexa-decanoyl-ACP -> 15-methyl-trans-hexa-dec-2-enoyl-ACP + H2O  (cytosol)

40. 15-methyl-trans-hexa-dec-2-enoyl-ACPNAD+ oxidoreductase (A-specific), EC 1.3.1.9
   15-methyl-trans-hexa-dec-2-enoyl-ACP + H+ + NADH -> 15-methyl-hexa-decanoyl-ACP + NAD+  (cytosol)
   Genes: ERR2221298.contigs.RAST.CDS.2375

41. 12-methyl-tridecanoyl-ACPmalonyl-[acyl-carrier-protein] C-acyltransferase (decarboxylating), EC 2.3.1.41
   12-methyl-tridecanoyl-ACP + H+ + Malonyl-[acyl-carrier protein] -> 14-methyl-3-oxo-pentadecanoyl-ACP + acyl carrier protein + CO2  (cytosol)
   Genes: ERR2221298.contigs.RAST.CDS.2618 and (ERR2221298.contigs.RAST.CDS.2554 or ERR2221298.contigs.RAST.CDS.2556 or ERR2221298.contigs.RAST.CDS.1290 or ERR2221298.contigs.RAST.CDS.3616)

42. 14-methyl-3-oxo-pentadecanoyl-ACPNADP+ oxidoreductase, EC 1.1.1.100
   14-methyl-3-oxo-pentadecanoyl-ACP + H+ + NADPH <-> 14-methyl-3-hydroxy-pentadecanoyl-ACP + NADP+  (cytosol)
   Genes: ERR2221298.contigs.RAST.CDS.2555 or ERR2221298.contigs.RAST.CDS.3051 or ERR2221298.contigs.RAST.CDS.1804

43. 2-methylpropionyl-ACPmalonyl-[acyl-carrier-protein] C-acyltransferase (decarboxylating), EC 2.3.1.41
   2-methylpropionyl-ACP,isobutyryl-ACP + H+ + Malonyl-[acyl-carrier protein] -> 4-methyl-3-oxo-pentanoyl-ACP + acyl carrier protein + CO2  (cytosol)
   Genes: (ERR2221298.contigs.RAST.CDS.3616 or ERR2221298.contigs.RAST.CDS.1290 or ERR2221298.contigs.RAST.CDS.2556 or ERR2221298.contigs.RAST.CDS.2554) and ERR2221298.contigs.RAST.CDS.2618

44. 4-methyl-3-oxo-pentanoyl-ACPNADP+ oxidoreductase, EC 1.1.1.100
   4-methyl-3-oxo-pentanoyl-ACP + H+ + NADPH <-> 4-methyl-3-hydroxy-pentanoyl-ACP + NADP+  (cytosol)
   Genes: ERR2221298.contigs.RAST.CDS.1804 or ERR2221298.contigs.RAST.CDS.3051 or ERR2221298.contigs.RAST.CDS.2555

45. 3-methylbutanoyl-ACPmalonyl-[acyl-carrier-protein] C-acyltransferase (decarboxylating), EC 2.3.1.41
   3-methylbutanoyl-ACP,isovaleryl-ACP + H+ + Malonyl-[acyl-carrier protein] -> 5-methyl-3-oxo-hexanoyl-ACP + acyl carrier protein + CO2  (cytosol)
   Genes: ERR2221298.contigs.RAST.CDS.2618 and (ERR2221298.contigs.RAST.CDS.3616 or ERR2221298.contigs.RAST.CDS.1290 or ERR2221298.contigs.RAST.CDS.2556 or ERR2221298.contigs.RAST.CDS.2554)

46. 5-methyl-3-oxo-hexanoyl-ACPNADP+ oxidoreductase, EC 1.1.1.100
   5-methyl-3-oxo-hexanoyl-ACP + H+ + NADPH <-> 5-methyl-3-hydroxy-hexanoyl-ACP + NADP+  (cytosol)
   Genes: ERR2221298.contigs.RAST.CDS.1804 or ERR2221298.contigs.RAST.CDS.2555 or ERR2221298.contigs.RAST.CDS.3051

47. 5-methyl-3-hydroxy-hexanoyl-ACP hydro-lyase, EC 4.2.1.59
   5-methyl-3-hydroxy-hexanoyl-ACP -> 5-methyl-trans-hex-2-enoyl-ACP + H2O  (cytosol)

48. 5-methyl-trans-hex-2-enoyl-ACPNAD+ oxidoreductase (A-specific), EC 1.3.1.9
   5-methyl-trans-hex-2-enoyl-ACP + H+ + NADH -> 5-methyl-hexanoyl-ACP + NAD+  (cytosol)
   Genes: ERR2221298.contigs.RAST.CDS.2375

49. 5-methyl-hexanoyl-ACPmalonyl-[acyl-carrier-protein] C-acyltransferase (decarboxylating), EC 2.3.1.41
   5-methyl-hexanoyl-ACP + H+ + Malonyl-[acyl-carrier protein] -> 7-methyl-3-oxo-octanoyl-ACP + acyl carrier protein + CO2  (cytosol)
   Genes: ERR2221298.contigs.RAST.CDS.2618 and (ERR2221298.contigs.RAST.CDS.2554 or ERR2221298.contigs.RAST.CDS.2556 or ERR2221298.contigs.RAST.CDS.3616 or ERR2221298.contigs.RAST.CDS.1290)

50. 7-methyl-3-oxo-octanoyl-ACPNADP+ oxidoreductase, EC 1.1.1.100
   7-methyl-3-oxo-octanoyl-ACP + H+ + NADPH <-> 7-methyl-3-hydroxy-octanoyl-ACP + NADP+  (cytosol)
   Genes: ERR2221298.contigs.RAST.CDS.1804 or ERR2221298.contigs.RAST.CDS.2555 or ERR2221298.contigs.RAST.CDS.3051

51. 7-methyl-3-hydroxy-octanoyl-ACP hydro-lyase, EC 4.2.1.59
   7-methyl-3-hydroxy-octanoyl-ACP -> 7-methyl-trans-oct-2-enoyl-ACP + H2O  (cytosol)

52. 7-methyl-trans-oct-2-enoyl-ACPNAD+ oxidoreductase (A-specific), EC 1.3.1.9
   7-methyl-trans-oct-2-enoyl-ACP + H+ + NADH -> 7-methyl-octanoyl-ACP + NAD+  (cytosol)
   Genes: ERR2221298.contigs.RAST.CDS.2375

53. 7-methyl-octanoyl-ACPmalonyl-[acyl-carrier-protein] C-acyltransferase (decarboxylating), EC 2.3.1.41
   7-methyl-octanoyl-ACP + H+ + Malonyl-[acyl-carrier protein] -> 9-methyl-3-oxo-decanoyl-ACP + acyl carrier protein + CO2  (cytosol)
   Genes: (ERR2221298.contigs.RAST.CDS.2556 or ERR2221298.contigs.RAST.CDS.2554 or ERR2221298.contigs.RAST.CDS.3616 or ERR2221298.contigs.RAST.CDS.1290) and ERR2221298.contigs.RAST.CDS.2618

54. 9-methyl-3-oxo-decanoyl-ACPNADP+ oxidoreductase, EC 1.1.1.100
   9-methyl-3-oxo-decanoyl-ACP + H+ + NADPH <-> 9-methyl-3-hydroxy-decanoyl-ACP + NADP+  (cytosol)
   Genes: ERR2221298.contigs.RAST.CDS.1804 or ERR2221298.contigs.RAST.CDS.3051 or ERR2221298.contigs.RAST.CDS.2555

55. 9-methyl-3-hydroxy-decanoyl-ACP hydro-lyase, EC 4.2.1.59
   9-methyl-3-hydroxy-decanoyl-ACP -> 9-methyl-trans-dec-2-enoyl-ACP + H2O  (cytosol)

56. 9-methyl-trans-dec-2-enoyl-ACPNAD+ oxidoreductase (A-specific), EC 1.3.1.9
   9-methyl-trans-dec-2-enoyl-ACP + H+ + NADH -> 9-methyl-decanoyl-ACP + NAD+  (cytosol)
   Genes: ERR2221298.contigs.RAST.CDS.2375

57. 9-methyl-decanoyl-ACPmalonyl-[acyl-carrier-protein] C-acyltransferase (decarboxylating), EC 2.3.1.41
   9-methyl-decanoyl-ACP + H+ + Malonyl-[acyl-carrier protein] -> 11-methyl-3-oxo-dodecanoyl-ACP + acyl carrier protein + CO2  (cytosol)
   Genes: (ERR2221298.contigs.RAST.CDS.1290 or ERR2221298.contigs.RAST.CDS.3616 or ERR2221298.contigs.RAST.CDS.2556 or ERR2221298.contigs.RAST.CDS.2554) and ERR2221298.contigs.RAST.CDS.2618

58. 11-methyl-3-oxo-dodecanoyl-ACPNADP+ oxidoreductase, EC 1.1.1.100
   11-methyl-3-oxo-dodecanoyl-ACP + H+ + NADPH <-> 11-methyl-3-hydroxy-dodecanoyl-ACP + NADP+  (cytosol)
   Genes: ERR2221298.contigs.RAST.CDS.1804 or ERR2221298.contigs.RAST.CDS.3051 or ERR2221298.contigs.RAST.CDS.2555

59. 11-methyl-3-hydroxy-dodecanoyl-ACP hydro-lyase, EC 4.2.1.59
   11-methyl-3-hydroxy-dodecanoyl-ACP -> 11-methyl-trans-dodec-2-enoyl-ACP + H2O  (cytosol)

60. 11-methyl-trans-dodec-2-enoyl-ACPNAD+ oxidoreductase (A-specific), EC 1.3.1.9
   11-methyl-trans-dodec-2-enoyl-ACP + H+ + NADH -> 11-methyl-dodecanoyl-ACP + NAD+  (cytosol)
   Genes: ERR2221298.contigs.RAST.CDS.2375

61. 4-methyl-3-oxo-hexanoyl-ACPmalonyl-[acyl-carrier-protein] C-acyltransferase (decarboxylating), EC 2.3.1.41
   2-methylbutanoyl-ACP,2-methylbutyryl-ACP + H+ + Malonyl-[acyl-carrier protein] -> 4-methyl-3-oxo-hexanoyl-ACP + acyl carrier protein + CO2  (cytosol)
   Genes: ERR2221298.contigs.RAST.CDS.2618 and (ERR2221298.contigs.RAST.CDS.3616 or ERR2221298.contigs.RAST.CDS.1290 or ERR2221298.contigs.RAST.CDS.2554 or ERR2221298.contigs.RAST.CDS.2556)

62. 4-methyl-3-oxo-hexanoyl-ACPNADP+ oxidoreductase, EC 1.1.1.100
   4-methyl-3-oxo-hexanoyl-ACP + H+ + NADPH <-> 4-methyl-3-hydroxy-hexanoyl-ACP + NADP+  (cytosol)
   Genes: ERR2221298.contigs.RAST.CDS.2555 or ERR2221298.contigs.RAST.CDS.3051 or ERR2221298.contigs.RAST.CDS.1804

63. 4-methyl-3-hydroxy-hexanoyl-ACP hydro-lyase, EC 4.2.1.59
   4-methyl-3-hydroxy-hexanoyl-ACP -> 4-methyl-trans-hex-2-enoyl-ACP + H2O  (cytosol)

64. 4-methyl-trans-hex-2-enoyl-ACPNAD+ oxidoreductase (A-specific), EC 1.3.1.9
   4-methyl-trans-hex-2-enoyl-ACP + H+ + NADH -> 4-methyl-hexanoyl-ACP + NAD+  (cytosol)
   Genes: ERR2221298.contigs.RAST.CDS.2375

65. 4-methyl-hexanoyl-ACPmalonyl-[acyl-carrier-protein] C-acyltransferase (decarboxylating), EC 2.3.1.41
   4-methyl-hexanoyl-ACP + H+ + Malonyl-[acyl-carrier protein] -> 6-methyl-3-oxo-octanoyl-ACP + acyl carrier protein + CO2  (cytosol)
   Genes: (ERR2221298.contigs.RAST.CDS.2554 or ERR2221298.contigs.RAST.CDS.2556 or ERR2221298.contigs.RAST.CDS.1290 or ERR2221298.contigs.RAST.CDS.3616) and ERR2221298.contigs.RAST.CDS.2618

66. 6-methyl-3-oxo-octanoyl-ACPNADP+ oxidoreductase, EC 1.1.1.100
   6-methyl-3-oxo-octanoyl-ACP + H+ + NADPH <-> 6-methyl-3-hydroxy-octanoyl-ACP + NADP+  (cytosol)
   Genes: ERR2221298.contigs.RAST.CDS.3051 or ERR2221298.contigs.RAST.CDS.2555 or ERR2221298.contigs.RAST.CDS.1804

67. 6-methyl-3-hydroxy-octanoyl-ACP hydro-lyase, EC 4.2.1.59
   6-methyl-3-hydroxy-octanoyl-ACP -> 6-methyl-trans-oct-2-enoyl-ACP + H2O  (cytosol)

68. 6-methyl-trans-oct-2-enoyl-ACPNAD+ oxidoreductase (A-specific), EC 1.3.1.9
   6-methyl-trans-oct-2-enoyl-ACP + H+ + NADH -> 6-methyl-octanoyl-ACP + NAD+  (cytosol)
   Genes: ERR2221298.contigs.RAST.CDS.2375

69. 6-methyl-octanoyl-ACPmalonyl-[acyl-carrier-protein] C-acyltransferase (decarboxylating), EC 2.3.1.41
   6-methyl-octanoyl-ACP + H+ + Malonyl-[acyl-carrier protein] -> 8-methyl-3-oxo-decanoyl-ACP + acyl carrier protein + CO2  (cytosol)
   Genes: (ERR2221298.contigs.RAST.CDS.1290 or ERR2221298.contigs.RAST.CDS.3616 or ERR2221298.contigs.RAST.CDS.2554 or ERR2221298.contigs.RAST.CDS.2556) and ERR2221298.contigs.RAST.CDS.2618

70. 8-methyl-3-oxo-decanoyl-ACPNADP+ oxidoreductase, EC 1.1.1.100
   8-methyl-3-oxo-decanoyl-ACP + H+ + NADPH <-> 8-methyl-3-hydroxy-decanoyl-ACP + NADP+  (cytosol)
   Genes: ERR2221298.contigs.RAST.CDS.1804 or ERR2221298.contigs.RAST.CDS.2555 or ERR2221298.contigs.RAST.CDS.3051

71. 8-methyl-3-hydroxy-decanoyl-ACP hydro-lyase, EC 4.2.1.59
   8-methyl-3-hydroxy-decanoyl-ACP -> 8-methyl-trans-dec-2-enoyl-ACP + H2O  (cytosol)

72. 8-methyl-trans-dec-2-enoyl-ACPNAD+ oxidoreductase (A-specific), EC 1.3.1.9
   8-methyl-trans-dec-2-enoyl-ACP + H+ + NADH -> 8-methyl-decanoyl-ACP + NAD+  (cytosol)
   Genes: ERR2221298.contigs.RAST.CDS.2375

73. 8-methyl-decanoyl-ACPmalonyl-[acyl-carrier-protein] C-acyltransferase (decarboxylating), EC 2.3.1.41
   8-methyl-decanoyl-ACP + H+ + Malonyl-[acyl-carrier protein] -> 10-methyl-3-oxo-dodecanoyl-ACP + acyl carrier protein + CO2  (cytosol)
   Genes: (ERR2221298.contigs.RAST.CDS.3616 or ERR2221298.contigs.RAST.CDS.1290 or ERR2221298.contigs.RAST.CDS.2554 or ERR2221298.contigs.RAST.CDS.2556) and ERR2221298.contigs.RAST.CDS.2618

74. 10-methyl-3-oxo-dodecanoyl-ACPNADP+ oxidoreductase, EC 1.1.1.100
   10-methyl-3-oxo-dodecanoyl-ACP + H+ + NADPH <-> 10-methyl-3-hydroxy-dodecanoyl-ACP + NADP+  (cytosol)
   Genes: ERR2221298.contigs.RAST.CDS.1804 or ERR2221298.contigs.RAST.CDS.2555 or ERR2221298.contigs.RAST.CDS.3051

75. 10-methyl-3-hydroxy-dodecanoyl-ACP hydro-lyase, EC 4.2.1.59
   10-methyl-3-hydroxy-dodecanoyl-ACP -> 10-methyl-trans-dodec-2-enoyl-ACP + H2O  (cytosol)

76. 10-methyl-trans-dodec-2-enoyl-ACPNAD+ oxidoreductase (A-specific), EC 1.3.1.9
   10-methyl-trans-dodec-2-enoyl-ACP + H+ + NADH -> 10-methyl-dodecanoyl-ACP + NAD+  (cytosol)
   Genes: ERR2221298.contigs.RAST.CDS.2375

77. 4-methyl-pentanoyl-ACPmalonyl-[acyl-carrier-protein] C-acyltransferase (decarboxylating), EC 2.3.1.41
   4-methyl-pentanoyl-ACP + H+ + Malonyl-[acyl-carrier protein] -> 6-methyl-3-oxo-heptanoyl-ACP + acyl carrier protein + CO2  (cytosol)
   Genes: (ERR2221298.contigs.RAST.CDS.2554 or ERR2221298.contigs.RAST.CDS.2556 or ERR2221298.contigs.RAST.CDS.3616 or ERR2221298.contigs.RAST.CDS.1290) and ERR2221298.contigs.RAST.CDS.2618

78. 6-methyl-3-oxo-heptanoyl-ACPNADP+ oxidoreductase, EC 1.1.1.100
   6-methyl-3-oxo-heptanoyl-ACP + H+ + NADPH <-> 6-methyl-3-hydroxy-heptanoyl-ACP + NADP+  (cytosol)
   Genes: ERR2221298.contigs.RAST.CDS.1804 or ERR2221298.contigs.RAST.CDS.3051 or ERR2221298.contigs.RAST.CDS.2555

79. 3-oxoacyl-[acyl-carrier-protein] synthase (n-C6:0), EC 2.3.1.41
   Butyryl-ACP (n-C4:0ACP) + H+ + Malonyl-[acyl-carrier protein] -> 3-Oxohexanoyl-[acyl-carrier protein] + acyl carrier protein + CO2  (cytosol)
   Genes: ERR2221298.contigs.RAST.CDS.2618 and (ERR2221298.contigs.RAST.CDS.3616 or ERR2221298.contigs.RAST.CDS.1290 or ERR2221298.contigs.RAST.CDS.2556 or ERR2221298.contigs.RAST.CDS.2554)

80. 3-oxoacyl-[acyl-carrier-protein] reductase (n-C6:0), EC 1.1.1.100
   3-Oxohexanoyl-[acyl-carrier protein] + H+ + NADPH <-> (R)-3-Hydroxyhexanoyl-[acyl-carrier protein] + NADP+  (cytosol)
   Genes: ERR2221298.contigs.RAST.CDS.2555 or ERR2221298.contigs.RAST.CDS.3051 or ERR2221298.contigs.RAST.CDS.1804

81. 3-hydroxyacyl-[acyl-carrier-protein] dehydratase (n-C6:0), EC 4.2.1.59
   (R)-3-Hydroxyhexanoyl-[acyl-carrier protein] -> H2O + trans-Hex-2-enoyl-[acyl-carrier protein]  (cytosol)

82. enoyl-[acyl-carrier-protein] reductase (NADH) (n-C6:0), EC 1.3.1.9
   H+ + NADH + trans-Hex-2-enoyl-[acyl-carrier protein] -> Hexanoyl-ACP (n-C6:0ACP) + NAD+  (cytosol)
   Genes: ERR2221298.contigs.RAST.CDS.2375

83. 3-oxoacyl-[acyl-carrier-protein] synthase (n-C8:0), EC 2.3.1.41
   H+ + Hexanoyl-ACP (n-C6:0ACP) + Malonyl-[acyl-carrier protein] -> 3-Oxooctanoyl-[acyl-carrier protein] + acyl carrier protein + CO2  (cytosol)
   Genes: (ERR2221298.contigs.RAST.CDS.3616 or ERR2221298.contigs.RAST.CDS.1290 or ERR2221298.contigs.RAST.CDS.2556 or ERR2221298.contigs.RAST.CDS.2554) and ERR2221298.contigs.RAST.CDS.2618

84. 3-oxoacyl-[acyl-carrier-protein] reductase (n-C8:0), EC 1.1.1.100
   3-Oxooctanoyl-[acyl-carrier protein] + H+ + NADPH <-> (R)-3-Hydroxyoctanoyl-[acyl-carrier protein] + NADP+  (cytosol)
   Genes: ERR2221298.contigs.RAST.CDS.3051 or ERR2221298.contigs.RAST.CDS.2555 or ERR2221298.contigs.RAST.CDS.1804

85. 3-hydroxyacyl-[acyl-carrier-protein] dehydratase (n-C8:0), EC 4.2.1.59
   (R)-3-Hydroxyoctanoyl-[acyl-carrier protein] -> H2O + trans-Oct-2-enoyl-[acyl-carrier protein]  (cytosol)

86. enoyl-[acyl-carrier-protein] reductase (NADH) (n-C8:0), EC 1.3.1.9
   H+ + NADH + trans-Oct-2-enoyl-[acyl-carrier protein] -> NAD+ + Octanoyl-ACP (n-C8:0ACP)  (cytosol)
   Genes: ERR2221298.contigs.RAST.CDS.2375

87. 6-methyl-heptanoyl-ACPmalonyl-[acyl-carrier-protein] C-acyltransferase (decarboxylating), EC 2.3.1.41
   6-methyl-heptanoyl-ACP + H+ + Malonyl-[acyl-carrier protein] -> 8-methyl-3-oxo-nonanoyl-ACP + acyl carrier protein + CO2  (cytosol)
   Genes: (ERR2221298.contigs.RAST.CDS.2556 or ERR2221298.contigs.RAST.CDS.2554 or ERR2221298.contigs.RAST.CDS.3616 or ERR2221298.contigs.RAST.CDS.1290) and ERR2221298.contigs.RAST.CDS.2618

88. 8-methyl-3-oxo-nonanoyl-ACPNADP+ oxidoreductase, EC 1.1.1.100
   8-methyl-3-oxo-nonanoyl-ACP + H+ + NADPH <-> 8-methyl-3-hydroxy-nonanoyl-ACP + NADP+  (cytosol)
   Genes: ERR2221298.contigs.RAST.CDS.3051 or ERR2221298.contigs.RAST.CDS.2555 or ERR2221298.contigs.RAST.CDS.1804

89. 8-methyl-nonanoyl-ACPmalonyl-[acyl-carrier-protein] C-acyltransferase (decarboxylating), EC 2.3.1.41
   8-methyl-nonanoyl-ACP + H+ + Malonyl-[acyl-carrier protein] -> 10-methyl-3-oxo-undecanoyl-ACP + acyl carrier protein + CO2  (cytosol)
   Genes: ERR2221298.contigs.RAST.CDS.2618 and (ERR2221298.contigs.RAST.CDS.3616 or ERR2221298.contigs.RAST.CDS.1290 or ERR2221298.contigs.RAST.CDS.2554 or ERR2221298.contigs.RAST.CDS.2556)

90. 10-methyl-3-oxo-undecanoyl-ACPNADP+ oxidoreductase, EC 1.1.1.100
   10-methyl-3-oxo-undecanoyl-ACP + H+ + NADPH <-> 10-methyl-3-hydroxy-undecanoyl-ACP + NADP+  (cytosol)
   Genes: ERR2221298.contigs.RAST.CDS.2555 or ERR2221298.contigs.RAST.CDS.3051 or ERR2221298.contigs.RAST.CDS.1804

91. beta-ketoacyl-ACP synthase, EC 2.3.1.41
   Acetyl-ACP + H+ + Malonyl-[acyl-carrier protein] -> acyl carrier protein + Acetoacetyl-ACP + CO2  (cytosol)
   Genes: ERR2221298.contigs.RAST.CDS.2618 and (ERR2221298.contigs.RAST.CDS.3616 or ERR2221298.contigs.RAST.CDS.1290 or ERR2221298.contigs.RAST.CDS.2556 or ERR2221298.contigs.RAST.CDS.2554)

92. 3-oxoacyl-[acyl-carrier-protein] reductase (n-C4:0), EC 1.1.1.100
   Acetoacetyl-ACP + H+ + NADPH <-> (3R)-3-Hydroxyacyl-[acyl-carrier protein] + NADP+  (cytosol)
   Genes: ERR2221298.contigs.RAST.CDS.1804 or ERR2221298.contigs.RAST.CDS.3051 or ERR2221298.contigs.RAST.CDS.2555

93. 3-hydroxyacyl-[acyl-carrier-protein] dehydratase (n-C4:0), EC 4.2.1.59
   (3R)-3-Hydroxyacyl-[acyl-carrier protein] -> But-2-enoyl-[acyl-carrier protein] + H2O  (cytosol)

94. enoyl-[acyl-carrier-protein] reductase (NADH) (n-C4:0), EC 1.3.1.9
   But-2-enoyl-[acyl-carrier protein] + H+ + NADH -> Butyryl-ACP (n-C4:0ACP) + NAD+  (cytosol)
   Genes: ERR2221298.contigs.RAST.CDS.2375

95. 12-methyl-trans-tridec-2-enoyl-ACPNAD+ oxidoreductase (A-specific), EC 1.3.1.9
   12-methyl-trans-tridec-2-enoyl-ACP + H+ + NADH -> 12-methyl-tridecanoyl-ACP + NAD+  (cytosol)
   Genes: ERR2221298.contigs.RAST.CDS.2375

96. 14-methyl-trans-pentadec-2-enoyl-ACPNAD+ oxidoreductase (A-specific), EC 1.3.1.9
   14-methyl-trans-pentadec-2-enoyl-ACP + H+ + NADH -> 14-methyl-pentadecanoyl-ACP + NAD+  (cytosol)
   Genes: ERR2221298.contigs.RAST.CDS.2375

97. 4-methyl-trans-pent-2-enoyl-ACPNAD+ oxidoreductase (A-specific), EC 1.3.1.9
   4-methyl-trans-pent-2-enoyl-ACP + H+ + NADH -> 4-methyl-pentanoyl-ACP + NAD+  (cytosol)
   Genes: ERR2221298.contigs.RAST.CDS.2375

98. 6-methyl-trans-hept-2-enoyl-ACPNAD+ oxidoreductase (A-specific), EC 1.3.1.9
   6-methyl-trans-hept-2-enoyl-ACP + H+ + NADH -> 6-methyl-heptanoyl-ACP + NAD+  (cytosol)
   Genes: ERR2221298.contigs.RAST.CDS.2375

99. 8-methyl-trans-non-2-enoyl-ACPNAD+ oxidoreductase (A-specific), EC 1.3.1.9
   8-methyl-trans-non-2-enoyl-ACP + H+ + NADH -> 8-methyl-nonanoyl-ACP + NAD+  (cytosol)
   Genes: ERR2221298.contigs.RAST.CDS.2375

100. Fatty-Acid- Coenzyme A Ligase (Tetradecanoate), EC 6.2.1.3
   ATP + CoA + tetradecanoate (n-C14:0) -> AMP + Diphosphate + Tetradecanoyl-CoA (n-C14:0CoA)  (cytosol)
   Genes: ERR2221298.contigs.RAST.CDS.3383 or ERR2221298.contigs.RAST.CDS.4262 or ERR2221298.contigs.RAST.CDS.246 or ERR2221298.contigs.RAST.CDS.712 or ERR2221298.contigs.RAST.CDS.207

101. C160 Fatty Acid Activation, EC 6.2.1.3
   ATP + CoA + Hexadecanoate (n-C16:0) -> AMP + Palmitoyl-CoA (n-C16:0CoA) + Diphosphate  (cytosol)
   Genes: ERR2221298.contigs.RAST.CDS.207 or ERR2221298.contigs.RAST.CDS.712 or ERR2221298.contigs.RAST.CDS.4262 or ERR2221298.contigs.RAST.CDS.3383 or ERR2221298.contigs.RAST.CDS.246

102. Fatty-Acid- Coenzyme A Ligase (Hexadecenoate)
   ATP + CoA + Hexadecenoate (n-C16:1) <-> AMP + Hexadecenoyl-CoA (n-C16:1CoA) + Diphosphate  (cytosol)
   Genes: ERR2221298.contigs.RAST.CDS.3383 or ERR2221298.contigs.RAST.CDS.4262 or ERR2221298.contigs.RAST.CDS.246 or ERR2221298.contigs.RAST.CDS.207 or ERR2221298.contigs.RAST.CDS.712

103. C180 Fatty Acid Activation, EC 6.2.1.3
   ATP + CoA + octadecanoate (n-C18:0) -> AMP + Diphosphate + Stearoyl-CoA (n-C18:0CoA)  (cytosol)
   Genes: ERR2221298.contigs.RAST.CDS.712 or ERR2221298.contigs.RAST.CDS.207 or ERR2221298.contigs.RAST.CDS.246 or ERR2221298.contigs.RAST.CDS.3383 or ERR2221298.contigs.RAST.CDS.4262

104. C181 Fatty Acid Activation, EC 6.2.1.3
   ATP + CoA + octadecenoate (n-C18:1) -> AMP + Octadecenoyl-CoA (n-C18:1CoA) + Diphosphate  (cytosol)
   Genes: ERR2221298.contigs.RAST.CDS.712 or ERR2221298.contigs.RAST.CDS.207 or ERR2221298.contigs.RAST.CDS.3383 or ERR2221298.contigs.RAST.CDS.4262 or ERR2221298.contigs.RAST.CDS.246

105. fatty-acid--CoA ligase (ANTEISO15), EC 6.2.1.3
   ATP + CoA + Fatty acid (Anteiso-C15:0) <-> fa4coa,Anteiso-C15:0 CoA Anteisopentadecanoyl-CoA + AMP + Diphosphate  (cytosol)
   Genes: ERR2221298.contigs.RAST.CDS.4262 or ERR2221298.contigs.RAST.CDS.3383 or ERR2221298.contigs.RAST.CDS.246 or ERR2221298.contigs.RAST.CDS.207 or ERR2221298.contigs.RAST.CDS.712

106. fatty-acid--CoA ligase (ANTEISO17), EC 6.2.1.3
   ATP + CoA + Fatty acid (Anteiso-C17:0) <-> fa12coa,Anteiso-C17:0 CoA Anteisoheptadecanoyl-CoA + AMP + Diphosphate  (cytosol)
   Genes: ERR2221298.contigs.RAST.CDS.246 or ERR2221298.contigs.RAST.CDS.4262 or ERR2221298.contigs.RAST.CDS.3383 or ERR2221298.contigs.RAST.CDS.712 or ERR2221298.contigs.RAST.CDS.207

107. fatty-acid--CoA ligase (ISO14), EC 6.2.1.3
   ATP + CoA + Fatty acid (Iso-C14:0) <-> AMP + fa1coa,Iso-C14:0 CoA Isotetradecanoyl-CoA + Diphosphate  (cytosol)
   Genes: ERR2221298.contigs.RAST.CDS.712 or ERR2221298.contigs.RAST.CDS.207 or ERR2221298.contigs.RAST.CDS.246 or ERR2221298.contigs.RAST.CDS.4262 or ERR2221298.contigs.RAST.CDS.3383

108. fatty-acid--CoA ligase (ISO15), EC 6.2.1.3
   ATP + CoA + Fatty acid (Iso-C15:0) <-> AMP + fa3coa,Iso-C15:0 CoA Isopentadecanoyl-CoA + Diphosphate  (cytosol)
   Genes: ERR2221298.contigs.RAST.CDS.207 or ERR2221298.contigs.RAST.CDS.712 or ERR2221298.contigs.RAST.CDS.3383 or ERR2221298.contigs.RAST.CDS.4262 or ERR2221298.contigs.RAST.CDS.246

109. fatty-acid--CoA ligase (ISO16), EC 6.2.1.3
   ATP + CoA + Fatty acid (iso-C16:0) <-> AMP + fa6coa,Iso-C16:0 CoA Isohexadecanoyl-CoA + Diphosphate  (cytosol)
   Genes: ERR2221298.contigs.RAST.CDS.3383 or ERR2221298.contigs.RAST.CDS.4262 or ERR2221298.contigs.RAST.CDS.246 or ERR2221298.contigs.RAST.CDS.207 or ERR2221298.contigs.RAST.CDS.712

110. fatty-acid--CoA ligase (ISO17), EC 6.2.1.3
   ATP + CoA + Fatty acid (Iso-C17:0) <-> AMP + fa11coa, Iso-C17:0 CoA Isoheptadecanoyl-CoA + Diphosphate  (cytosol)
   Genes: ERR2221298.contigs.RAST.CDS.246 or ERR2221298.contigs.RAST.CDS.3383 or ERR2221298.contigs.RAST.CDS.4262 or ERR2221298.contigs.RAST.CDS.207 or ERR2221298.contigs.RAST.CDS.712

Genes: ERR2221298.contigs.RAST.CDS.1804, ERR2221298.contigs.RAST.CDS.3051, ERR2221298.contigs.RAST.CDS.2555, ERR2221298.contigs.RAST.CDS.2618, ERR2221298.contigs.RAST.CDS.1290, ERR2221298.contigs.RAST.CDS.3616, ERR2221298.contigs.RAST.CDS.2556, ERR2221298.contigs.RAST.CDS.2554, ERR2221298.contigs.RAST.CDS.2375, ERR2221298.contigs.RAST.CDS.3383, ERR2221298.contigs.RAST.CDS.4262, ERR2221298.contigs.RAST.CDS.246, ERR2221298.contigs.RAST.CDS.712, ERR2221298.contigs.RAST.CDS.207